CLDN10: predicted functional interactions
Reactome functional interaction network. Organism: Homo sapiens.

- CLDN10 has a predicted functional interaction (classifier score) with CLDN15 (0.90).